A KEGG organism pathway
Organism: Salinimonas marina (Prokaryotes > Bacteria > other Gammaproteobacteria > Salinimonas)
Derived from the reference map by orthology, which does not show that the pathway is active here.
Only part of this genome's gene assignments is listed here.

[Reaction sequence 1]
(1) Phosphatidate => CDP-diacylglycerol. CTP + Phosphatidate <=> Diphosphate + CDP-diacylglycerol (R01799, EC 2.7.7.41). Catalysed by phosphatidate cytidylyltransferase: IT774_12715.
(2) CDP-diacylglycerol => Phosphatidylserine. CDP-diacylglycerol + L-Serine <=> CMP + Phosphatidylserine (R01800, EC 2.7.8.8). Catalysed by CDP-diacylglycerol---serine O-phosphatidyltransferase: pssA (IT774_05430).
(3) Phosphatidylserine => Phosphatidylethanolamine. Phosphatidylserine <=> Phosphatidylethanolamine + CO2 (R02055, EC 4.1.1.65). Catalysed by phosphatidylserine decarboxylase: psd (IT774_15010).

[Further reactions]
* Phosphatidylcholine => Phosphatidate. Phosphatidylcholine + H2O <=> Phosphatidate + Choline (R01310, EC 3.1.4.4). Catalysed by phospholipase D1/2: IT774_02570.
* 1,2-Diacyl-sn-glycerol => Phosphatidate. ATP + 1,2-Diacyl-sn-glycerol <=> ADP + Phosphatidate (R02240, EC 2.7.1.107). Catalysed by diacylglycerol kinase (ATP): IT774_07990.
* Phosphatidylcholine => 1-Acyl-sn-glycero-3-phosphocholine. Phosphatidylcholine + H2O <=> 1-Acyl-sn-glycero-3-phosphocholine + Fatty acid (R01315, EC 3.1.1.4). Catalysed by phospholipase A1/A2: IT774_04670.
* Phosphatidylcholine => 2-Acyl-sn-glycero-3-phosphocholine. Phosphatidylcholine + H2O <=> 2-Acyl-sn-glycero-3-phosphocholine + Fatty acid (R01316, EC 3.1.1.32). Catalysed by phospholipase A1/A2: IT774_04670.
* sn-Glycero-3-phosphocholine => sn-Glycerol 3-phosphate + Choline. sn-Glycero-3-phosphocholine + H2O <=> Choline + sn-Glycerol 3-phosphate (R01030, EC 3.1.4.46). Catalysed by glycerophosphoryl diester phosphodiesterase: IT774_15020.
* sn-Glycerol 3-phosphate <=> Glycerone phosphate. sn-Glycerol 3-phosphate + NAD+ <=> Glycerone phosphate + NADH + H+ (R00842, EC 1.1.1.94). Catalysed by glycerol-3-phosphate dehydrogenase (NAD(P)+): gpsA (IT774_15055).
* 1-Acyl-sn-glycerol 3-phosphate => Phosphatidate. Phosphatidate + CoA <=> 1-Acyl-sn-glycerol 3-phosphate + Acyl-CoA (R02241, EC 2.3.1.51). Catalysed by 1-acyl-sn-glycerol-3-phosphate acyltransferase: IT774_02980.
* sn-Glycerol 3-phosphate <=> Glycerone phosphate. sn-Glycerol 3-phosphate + NADP+ <=> Glycerone phosphate + NADPH + H+ (R00844, EC 1.1.1.94). Catalysed by glycerol-3-phosphate dehydrogenase (NAD(P)+): gpsA.
* sn-Glycerol 3-phosphate => 1-Acyl-sn-glycerol 3-phosphate. sn-Glycerol 3-phosphate + Acyl-CoA <=> 1-Acyl-sn-glycerol 3-phosphate + CoA (R00851, EC 2.3.1.15). Catalysed by glycerol-3-phosphate O-acyltransferase: plsB (IT774_16325).
* sn-Glycerol 3-phosphate => CDP-glycerol. CTP + sn-Glycerol 3-phosphate <=> Diphosphate + CDP-glycerol (R00856, EC 2.7.7.39). Catalysed by glycerol-3-phosphate cytidylyltransferase: IT774_04205.
* sn-Glycerol 3-phosphate => 1-Acyl-sn-glycerol 3-phosphate. Acyl phosphate + sn-Glycerol 3-phosphate <=> 1-Acyl-sn-glycerol 3-phosphate + Orthophosphate (R12241, EC 2.3.1.275). Catalysed by acyl phosphate:glycerol-3-phosphate acyltransferase: plsY (IT774_14075).
* Phosphatidylserine => 2-Acyl-sn-glycero-3-phosphoserine. Phosphatidylserine + H2O <=> 2-Acyl-sn-glycero-3-phosphoserine + Fatty acid (R04034, EC 3.1.1.32). Catalysed by phospholipase A1/A2: IT774_04670.
* Phosphatidylethanolamine => Phosphatidate. Phosphatidylethanolamine + H2O <=> Ethanolamine + Phosphatidate (R02051, EC 3.1.4.4). Catalysed by phospholipase D1/2: IT774_02570.
* Phosphatidylethanolamine => 1-Acyl-sn-glycero-3-phosphoethanolamine. Phosphatidylethanolamine + H2O <=> 1-Acyl-sn-glycero-3-phosphoethanolamine + Fatty acid (R02053, EC 3.1.1.4). Catalysed by phospholipase A1/A2: IT774_04670.
* sn-Glycero-3-phosphoethanolamine => Ethanolamine + sn-Glycerol 3-phosphate. sn-Glycero-3-phosphoethanolamine + H2O <=> Ethanolamine + sn-Glycerol 3-phosphate (R01470, EC 3.1.4.46). Catalysed by glycerophosphoryl diester phosphodiesterase: IT774_15020.
* Phosphatidylethanolamine => 2-Acyl-sn-glycero-3-phosphoethanolamine. Phosphatidylethanolamine + H2O <=> 2-Acyl-sn-glycero-3-phosphoethanolamine + Fatty acid (R02054, EC 3.1.1.32). Catalysed by phospholipase A1/A2: IT774_04670.
* CDP-diacylglycerol => Phosphatidylglycerophosphate. CDP-diacylglycerol + sn-Glycerol 3-phosphate <=> CMP + Phosphatidylglycerophosphate (R01801, EC 2.7.8.5). Catalysed by CDP-diacylglycerol---glycerol-3-phosphate 3-phosphatidyltransferase: pgsA (IT774_07395).
* Phosphatidylglycerophosphate => Phosphatidylglycerol. Phosphatidylglycerophosphate + H2O <=> Phosphatidylglycerol + Orthophosphate (R02029, EC 3.1.3.27). Catalysed by phosphatidylglycerophosphatase A: IT774_05330.

[Other genes on the map]
* IT774_15080: alpha/beta fold hydrolase [K01048; EC 3.1.1.5]

The pathway described above: Glycerophospholipid metabolism - Salinimonas marina
KEGG pathway smaa00564
Class: Metabolism > Lipid metabolism

[Modules complete in this genome]
* Phosphatidylethanolamine (PE) biosynthesis, PA => PS => PE (M00093)
